MapMan bin: RNA processing > RNA modification > N6-threonylcarbamoylation > tRNA adenine-N6-methyltransferase
Species: Asparagus officinalis
Database: MapMan bin assignment (PLAZA 5.0)
Identifier: 16.5.2.4
Parent bin: RNA processing > RNA modification > N6-threonylcarbamoylation

Genes assigned to this bin (1):
- evm.TU.AsparagusV1_01.3451.V1.1
